S-adenosylmethioninamine biosynthesis in Branchiostoma belcheri

Class: Amine and polyamine biosynthesis. Proteins placed by automatic annotation (unreviewed entries).

Sub-pathway: S-adenosylmethioninamine from S-adenosyl-L-methionine
Step 1 of 1: adenosylmethionine decarboxylase (EC 4.1.1.50). Genes: LOC109464614 (A0A6P4Y492)
  S-adenosyl-L-methionine + H(+) = S-adenosyl 3-(methylsulfanyl)propylamine + CO2 [RHEA:15981]
